Organism: Brenneria roseae subsp. americana. Proteins placed by automatic annotation (unreviewed entries).

Sub-pathway: chorismate from D-erythrose 4-phosphate and phosphoenolpyruvate
Step 1 of 7: 3-deoxy-7-phosphoheptulonate synthase (EC 2.5.1.54). Genes: B4923_18215 (A0A2U1TKW7), B4923_07100 (A0A2U1TWB7), B4923_04375 (A0A2U1TXP9)
  D-erythrose 4-phosphate + phosphoenolpyruvate + H2O = 7-phospho-2-dehydro-3-deoxy-D-arabino-heptonate + phosphate [RHEA:14717]
Step 2 of 7: 3-dehydroquinate synthase (EC 4.2.3.4). Genes: aroB (B4923_12655, A0A2U1TQL1)
  7-phospho-2-dehydro-3-deoxy-D-arabino-heptonate = 3-dehydroquinate + phosphate [RHEA:21968]
Step 3 of 7: 3-dehydroquinate dehydratase (EC 4.2.1.10). Genes: aroD (B4923_17810, A0A2U1TKQ0), aroQ (B4923_07520, A0A2U1TUK3)
  3-dehydroquinate = 3-dehydroshikimate + H2O [RHEA:21096]
Step 4 of 7: shikimate dehydrogenase (NADP(+)) (EC 1.1.1.25). Genes: aroE (B4923_20135, A0A2U1TJ71)
  shikimate + NADP(+) = 3-dehydroshikimate + NADPH + H(+) [RHEA:17737]
Step 4 of 7: shikimate dehydrogenase (NADP(+)) (EC 1.1.1.25); quinate/shikimate dehydrogenase [NAD(P)(+)] (EC 1.1.1.282); quinate/shikimate dehydrogenase (NAD(+)) (EC 1.1.1.24). Genes: ydiB (B4923_17805, A0A2U1TKR1)
  shikimate + NADP(+) = 3-dehydroshikimate + NADPH + H(+) [RHEA:17737]
  shikimate + NAD(+) = 3-dehydroshikimate + NADH + H(+) [RHEA:17741]
  L-quinate + NAD(+) = 3-dehydroquinate + NADH + H(+) [RHEA:22364]
  L-quinate + NADP(+) = 3-dehydroquinate + NADPH + H(+) [RHEA:18425]
Step 5 of 7: shikimate kinase (EC 2.7.1.71). Genes: aroK (B4923_17785, A0A2U1TL27), aroK (B4923_12660, A0A2U1TQJ7), aroL (B4923_02765, A0A2U1TZZ2)
  shikimate + ATP = 3-phosphoshikimate + ADP + H(+) [RHEA:13121]
Step 6 of 7: 3-phosphoshikimate 1-carboxyvinyltransferase (EC 2.5.1.19). Genes: aroA (B4923_16900, A0A2U1TM23)
  3-phosphoshikimate + phosphoenolpyruvate = 5-O-(1-carboxyvinyl)-3-phosphoshikimate + phosphate [RHEA:21256]
Step 7 of 7: chorismate synthase (EC 4.2.3.5). Genes: aroC (B4923_17230, A0A2U1TLF9)
  5-O-(1-carboxyvinyl)-3-phosphoshikimate = chorismate + phosphate [RHEA:21020]

Pathway: chorismate biosynthesis (metabolic intermediate biosynthesis) in Brenneria roseae subsp. americana.
